Aminoacyl-tRNA synthetases in Caenibius tardaugens NBRC 16725

Genome GCF_003860345.1 (Alphaproteobacteria); 22 of 26 orthologous groups present.

- AlaS, Alanyl-tRNA synthetase (COG0013; EC 6.1.1.7): EGO55_RS01655 (WP_021689246.1, 888 aa)
  tRNA(Ala) + L-alanine + ATP = L-alanyl-tRNA(Ala) + AMP + diphosphate
- ArgS, Arginyl-tRNA synthetase (COG0018; EC 6.1.1.19): EGO55_RS13055 (WP_021690346.1, 581 aa)
  tRNA(Arg) + L-arginine + ATP = L-arginyl-tRNA(Arg) + AMP + diphosphate
- AspS, Aspartyl-tRNA synthetase (COG0173; EC 6.1.1.12): EGO55_RS15690 (WP_021688431.1, 596 aa)
  tRNA(Asp) + L-aspartate + ATP = L-aspartyl-tRNA(Asp) + AMP + diphosphate
- CysS, Cysteinyl-tRNA synthetase (COG0215; EC 6.1.1.16): EGO55_RS00405 (WP_021689001.1, 491 aa)
  tRNA(Cys) + L-cysteine + ATP = L-cysteinyl-tRNA(Cys) + AMP + diphosphate
- GatA, Asp-tRNAAsn/Glu-tRNAGln amidotransferase A subunit or related amidase (COG0154; EC 6.3.5.7): EGO55_RS02680 (WP_021689450.1, 507 aa), EGO55_RS03485 (WP_235694154.1, 587 aa), EGO55_RS04710 (WP_021691848.1, 451 aa), EGO55_RS12950 (WP_021690325.1, 494 aa), EGO55_RS15635 (WP_021688442.1, 381 aa)
  L-glutamyl-tRNA(Gln) + L-glutamine + ATP + H2O = L-glutaminyl-tRNA(Gln) + L-glutamate + ADP + phosphate + H(+)
- GatB, Asp-tRNAAsn/Glu-tRNAGln amidotransferase B subunit (COG0064): EGO55_RS12955 (WP_021690326.1, 498 aa)
- GatC, Asp-tRNAAsn/Glu-tRNAGln amidotransferase C subunit (COG0721): EGO55_RS12945 (WP_021690324.1, 100 aa)
- GlyS, Glycyl-tRNA synthetase beta subunit (COG0751; EC 6.1.1.14): EGO55_RS19165 (WP_021690513.1, 699 aa)
  tRNA(Gly) + glycine + ATP = glycyl-tRNA(Gly) + AMP + diphosphate
- GlyQ, Glycyl-tRNA synthetase alpha subunit (COG0752; EC 6.1.1.14): EGO55_RS19160 (WP_040716134.1, 299 aa)
  tRNA(Gly) + glycine + ATP = glycyl-tRNA(Gly) + AMP + diphosphate
- HisS, Histidyl-tRNA synthetase (COG0124; EC 6.1.1.21): EGO55_RS02175 (WP_021689348.1, 412 aa)
  tRNA(His) + L-histidine + ATP = L-histidyl-tRNA(His) + AMP + diphosphate + H(+)
- IleS, Isoleucyl-tRNA synthetase (COG0060; EC 6.1.1.5): EGO55_RS08210 (WP_021689909.1, 976 aa)
  tRNA(Ile) + L-isoleucine + ATP = L-isoleucyl-tRNA(Ile) + AMP + diphosphate
- LeuS, Leucyl-tRNA synthetase (COG0495; EC 6.1.1.4): EGO55_RS09505 (WP_021689652.1, 857 aa)
  tRNA(Leu) + L-leucine + ATP = L-leucyl-tRNA(Leu) + AMP + diphosphate
- LysS, Lysyl-tRNA synthetase (class I) (COG1384; EC 6.1.1.6): EGO55_RS00315 (WP_021688983.1, 540 aa)
  tRNA(Lys) + L-lysine + ATP = L-lysyl-tRNA(Lys) + AMP + diphosphate
- MetG, Methionyl-tRNA synthetase (COG0143; EC 6.1.1.10): EGO55_RS19595 (WP_021691796.1, 517 aa)
  tRNA(Met) + L-methionine + ATP = L-methionyl-tRNA(Met) + AMP + diphosphate
- PheS, Phenylalanyl-tRNA synthetase alpha subunit (COG0016; EC 6.1.1.20): EGO55_RS08015 (WP_040715524.1, 361 aa)
  tRNA(Phe) + L-phenylalanine + ATP = L-phenylalanyl-tRNA(Phe) + AMP + diphosphate + H(+)
- PheT, Phenylalanyl-tRNA synthetase beta subunit (COG0072; EC 6.1.1.20): EGO55_RS08010 (WP_021689950.1, 799 aa)
  tRNA(Phe) + L-phenylalanine + ATP = L-phenylalanyl-tRNA(Phe) + AMP + diphosphate + H(+)
- ProS, Prolyl-tRNA synthetase (COG0442; EC 6.1.1.15): EGO55_RS19380 (WP_021690470.1, 513 aa)
  tRNA(Pro) + L-proline + ATP = L-prolyl-tRNA(Pro) + AMP + diphosphate
- SerS, Seryl-tRNA synthetase (COG0172; EC 6.1.1.11): EGO55_RS12615 (WP_021690261.1, 426 aa)
  (1) tRNA(Ser) + L-serine + ATP = L-seryl-tRNA(Ser) + AMP + diphosphate + H(+). (2) tRNA(Sec) + L-serine + ATP = L-seryl-tRNA(Sec) + AMP + diphosphate + H(+)
- TrpS, Tryptophanyl-tRNA synthetase (COG0180; EC 6.1.1.2): EGO55_RS11835 (WP_021690109.1, 338 aa)
  tRNA(Trp) + L-tryptophan + ATP = L-tryptophyl-tRNA(Trp) + AMP + diphosphate + H(+)
- TyrS, Tyrosyl-tRNA synthetase (COG0162; EC 6.1.1.1): EGO55_RS19220 (WP_021690502.1, 410 aa)
  tRNA(Tyr) + L-tyrosine + ATP = L-tyrosyl-tRNA(Tyr) + AMP + diphosphate + H(+)
- ThrS, Threonyl-tRNA synthetase (COG0441; EC 6.1.1.3): EGO55_RS09435 (WP_021689666.1, 663 aa)
  tRNA(Thr) + L-threonine + ATP = L-threonyl-tRNA(Thr) + AMP + diphosphate + H(+)
- ValS, Valyl-tRNA synthetase (COG0525; EC 6.1.1.9): EGO55_RS12875 (WP_021690310.1, 894 aa)
  tRNA(Val) + L-valine + ATP = L-valyl-tRNA(Val) + AMP + diphosphate
Not found in this genome: AsnS (COG0017), GRS1 (COG0423), LysU (COG1190), SepRS (COG2024)
